Purine salvage in Olleya Bg11-27

Genome GCF_002831645.1 (Bacteroidota); 3 of 5 orthologous groups present.

- DeoD, Purine-nucleoside phosphorylase (COG0813; EC 2.4.2.1): CW732_RS10585 (WP_101018193.1, 232 aa)
  (1) a purine D-ribonucleoside + phosphate = a purine nucleobase + alpha-D-ribose 1-phosphate. (2) a purine 2'-deoxy-D-ribonucleoside + phosphate = a purine nucleobase + 2-deoxy-alpha-D-ribose 1-phosphate
- XapA, Purine nucleoside phosphorylase (COG0005; EC 2.4.2.1): CW732_RS05610 (WP_101016676.1, 270 aa)
  (1) a purine D-ribonucleoside + phosphate = a purine nucleobase + alpha-D-ribose 1-phosphate. (2) a purine 2'-deoxy-D-ribonucleoside + phosphate = a purine nucleobase + 2-deoxy-alpha-D-ribose 1-phosphate
- HptA, Hypoxanthine-guanine phosphoribosyltransferase (COG0634; EC 2.4.2.8): CW732_RS07360 (WP_101017353.1, 371 aa)
  IMP + diphosphate = hypoxanthine + 5-phospho-alpha-D-ribose 1-diphosphate
Not found in this genome: Apt (COG0503), Hpt1 (COG2236)
